Organism: Candidate division WOR-3 bacterium, genome GCA_020341755.1 (Other_Bacteria); 2 of 9 orthologous groups of one pathway present.

- UbiA, 4-hydroxybenzoate polyprenyltransferase (COG0382; EC 2.5.1.39): JSW02_00025 (UCC11957.1, 269 aa), JSW02_03525 (UCC12610.1, 520 aa), JSW02_07935 (UCC11275.1, 311 aa), JSW02_07960 (UCC11280.1, 324 aa)
  an all-trans-polyprenyl diphosphate + 4-hydroxybenzoate = a 4-hydroxy-3-(all-trans-polyprenyl)benzoate + diphosphate
- UbiG, 2-polyprenyl-6-hydroxyphenol methylase (COG2227; EC 2.1.1.222): JSW02_08890 (UCC11456.1, 215 aa)
  a 3-(all-trans-polyprenyl)benzene-1,2-diol + S-adenosyl-L-methionine = a 2-methoxy-6-(all-trans-polyprenyl)phenol + S-adenosyl-L-homocysteine + H(+)
Not found in this genome: UbiC (COG3161), UbiD (COG0043), UbiX (COG0163), UbiH (COG0654), AarF (COG0661), COQ7 (COG2941), COQ4 (COG5031)

Pathway or system: Ubiquinone biosynthesis.
